Cellular respiration > oxidative phosphorylation > NADH dehydrogenase complex > non-core modules > beta subcomplex > component NDUFB3
Setaria viridis, MapMan bin assignment (PLAZA 5.0)

Identifier: 2.4.1.4.2.3
Parent bin: Cellular respiration > oxidative phosphorylation > NADH dehydrogenase complex > non-core modules > beta subcomplex

Genes assigned to this bin (1):
- LOC140222684 (NADH dehydrogenase [ubiquinone] 1 beta subcomplex subunit 3-B-like)
